palmitate biosynthesis III

Organism: Quercus lobata
Source: ValleyoakCyc enzyme list, placed on PMN pathways by enzyme name (computationally predicted pathway/genome database)

Identifier: PWY-8279
Pathway class: Palmitate Biosynthesis
Linked pathways: an acetoacetyl-[acp] -> fatty acid biosynthesis initiation I
Evidence in the reference record: computational

Steps:
1. an acetoacetyl-[acp] + NADPH + H+ => a (3R)-3-hydroxybutanoyl-[acp] + NADP+ (EC 1.1.1.100; RXN-9514)
   no enzyme is linked to this step in the database
2. a (3R)-3-hydroxybutanoyl-[acp] => H2O + a (2E)-but-2-enoyl-[acp] (EC 4.2.1.59; 4.2.1.58-RXN)
   no enzyme is linked to this step in the database
3. a (2E)-but-2-enoyl-[acp] + NADPH + H+ => a butanoyl-[acp] + NADP+ (EC 1.3.1.39, 1.3.1.10; RXN-9515)
   no enzyme is linked to this step in the database
4. a butanoyl-[acp] + a malonyl-[acp] + H+ => a 3-oxohexanoyl-[acp] + CO2 + a soluble [acyl-carrier protein] (EC 2.3.1.179, 2.3.1.41; RXN-9516)
   no enzyme is linked to this step in the database
5. a 3-oxohexanoyl-[acp] + NADPH + H+ => a (3R)-3-hydroxyhexanoyl-[acp] + NADP+ (EC 1.1.1.100; RXN-9518)
   no enzyme is linked to this step in the database
6. a (3R)-3-hydroxyhexanoyl-[acp] => a (2E)-hex-2-enoyl-[acp] + H2O (EC 4.2.1.59; RXN-9520)
   no enzyme is linked to this step in the database
7. a (2E)-hex-2-enoyl-[acp] + NADPH + H+ => a hexanoyl-[acp] + NADP+ (EC 1.3.1.39, 1.3.1.10; RXN-9521)
   no enzyme is linked to this step in the database
8. a hexanoyl-[acp] + a malonyl-[acp] + H+ => a 3-oxooctanoyl-[acp] + CO2 + a soluble [acyl-carrier protein] (EC 2.3.1.179, 2.3.1.41; RXN-9523)
   no enzyme is linked to this step in the database
9. a 3-oxooctanoyl-[acp] + NADPH + H+ => a (3R)-3-hydroxyoctanoyl-[acp] + NADP+ (EC 1.1.1.100; RXN-9524)
   no enzyme is linked to this step in the database
10. a (3R)-3-hydroxyoctanoyl-[acp] => a (2E)-oct-2-enoyl-[acp] + H2O (EC 4.2.1.59; 4.2.1.59-RXN)
   no enzyme is linked to this step in the database
11. a (2E)-oct-2-enoyl-[acp] + NADPH + H+ => an octanoyl-[acp] + NADP+ (EC 1.3.1.39, 1.3.1.10; RXN-9526)
   no enzyme is linked to this step in the database
12. an octanoyl-[acp] + a malonyl-[acp] + H+ => a 3-oxodecanoyl-[acp] + CO2 + a soluble [acyl-carrier protein] (EC 2.3.1.179, 2.3.1.41; RXN-9527)
   no enzyme is linked to this step in the database
13. a 3-oxodecanoyl-[acp] + NADPH + H+ => a (3R)-3-hydroxydecanoyl-[acp] + NADP+ (EC 1.1.1.100; RXN-9528)
   no enzyme is linked to this step in the database
14. a (3R)-3-hydroxydecanoyl-[acp] => a (2E)-dec-2-enoyl-[acp] + H2O (EC 4.2.1.59; RXN-9655)
   no enzyme is linked to this step in the database
15. a (2E)-dec-2-enoyl-[acp] + NADPH + H+ => a decanoyl-[acp] + NADP+ (EC 1.3.1.104, 1.3.1.10, 1.3.1.39; RXN-9530)
   no enzyme is linked to this step in the database
16. a decanoyl-[acp] + a malonyl-[acp] + H+ => a 3-oxododecanoyl-[acp] + CO2 + a soluble [acyl-carrier protein] (EC 2.3.1.179, 2.3.1.41; RXN-9531)
   no enzyme is linked to this step in the database
17. a 3-oxododecanoyl-[acp] + NADPH + H+ => a (3R)-3-hydroxydodecanoyl-[acp] + NADP+ (EC 1.1.1.100; RXN-9532)
   no enzyme is linked to this step in the database
18. a (3R)-3-hydroxydodecanoyl-[acp] => a (2E)-dodec-2-enoyl-[acp] + H2O (EC 4.2.1.59; RXN-9533)
   no enzyme is linked to this step in the database
19. a (2E)-dodec-2-enoyl-[acp] + NADPH + H+ => a dodecanoyl-[acp] + NADP+ (EC 1.3.1.104, 1.3.1.10, 1.3.1.39; RXN-9534)
   no enzyme is linked to this step in the database
20. a dodecanoyl-[acp] + a malonyl-[acp] + H+ => a 3-oxotetradecanoyl-[acp] + CO2 + a soluble [acyl-carrier protein] (EC 2.3.1.41, 2.3.1.179; RXN-9535)
   no enzyme is linked to this step in the database
21. a 3-oxotetradecanoyl-[acp] + NADPH + H+ => a (3R)-3-hydroxytetradecanoyl-[acp] + NADP+ (EC 1.1.1.100; RXN-9536)
   no enzyme is linked to this step in the database
22. a (3R)-3-hydroxytetradecanoyl-[acp] => a (2E)-tetradec-2-enoyl-[acp] + H2O (EC 4.2.1.59; RXN-9537)
   no enzyme is linked to this step in the database
23. a (2E)-tetradec-2-enoyl-[acp] + NADPH + H+ => a myristoyl-[acp] + NADP+ (EC 1.3.1.104, 1.3.1.10, 1.3.1.39; RXN-9538)
   no enzyme is linked to this step in the database
24. a myristoyl-[acp] + a malonyl-[acp] + H+ => a 3-oxohexadecanoyl-[acp] + CO2 + a soluble [acyl-carrier protein] (EC 2.3.1.179, 2.3.1.41; RXN-9539)
   no enzyme is linked to this step in the database
25. a 3-oxohexadecanoyl-[acp] + NADPH + H+ => a (3R)-3-hydroxyhexadecanoyl-[acp] + NADP+ (EC 1.1.1.100; RXN-9540)
   no enzyme is linked to this step in the database
26. a (3R)-3-hydroxyhexadecanoyl-[acp] => H2O + a (2E)-hexadec-2-enoyl-[acp] (EC 4.2.1.59; 4.2.1.61-RXN)
   no enzyme is linked to this step in the database
27. a (2E)-hexadec-2-enoyl-[acp] + NADPH + H+ => a palmitoyl-[acp] + NADP+ (EC 1.3.1.104, 1.3.1.10, 1.3.1.39; RXN-9542)
   no enzyme is linked to this step in the database
28. a palmitoyl-[acp] + H2O => palmitate + a soluble [acyl-carrier protein] + H+ (EC 3.1.2.14; RXN-9549)
   no enzyme is linked to this step in the database
29. palmitate + coenzyme A + ATP => palmitoyl-CoA + diphosphate + AMP (EC 6.2.1.3; RXN-9623)
   enzyme: palmitate-CoA ligase, encoded by QL04P067622, QL06P003245, QL09P034905, QL09P044231, QL02P030738, QL11P039566, QL03P007090, QL12P018895

Genes (8): LACS8, QL06P003245, LACS9, QL09P044231, LACS3, LACS2, LACS7, QL12P018895
